1,6-anhydro-N-acetylmuramate degradation in Thalassotalea litorea

Class: Amino-sugar metabolism. Proteins placed by automatic annotation (unreviewed entries).

Member: anhydro-N-acetylmuramic acid kinase (EC 2.7.1.170). Genes: anmK (FE810_03765, A0A5R9ITI2)
  1,6-anhydro-N-acetyl-beta-muramate + ATP + H2O = N-acetyl-D-muramate 6-phosphate + ADP + H(+) [RHEA:24952]
Member: N-acetylmuramic acid 6-phosphate etherase (EC 4.2.1.126). Genes: murQ (FE810_03575, A0A5R9IPE1)
  N-acetyl-D-muramate 6-phosphate + H2O = N-acetyl-D-glucosamine 6-phosphate + (R)-lactate [RHEA:26410]
